Organism: Populus trichocarpa
Source: MapMan bin assignment (PLAZA 5.0)

Genes assigned to this bin (1):
- LOC18111188 (protein NUCLEOLAR FACTOR 1)

MapMan bin: Protein biosynthesis > ribosome biogenesis > rRNA biosynthesis > rRNA transcription > rDNA transcriptional regulator (NOF1)
Identifier: 17.1.1.1.2
Parent bin: Protein biosynthesis > ribosome biogenesis > rRNA biosynthesis > rRNA transcription
